Organism: Amycolatopsis coloradensis. Proteins placed by automatic annotation (unreviewed entries).

Member: UDP-glucose--hexose-1-phosphate uridylyltransferase (EC 2.7.7.12). Genes: BS329_11325 (A0A1R0KWP0)
  alpha-D-galactose 1-phosphate + UDP-alpha-D-glucose = alpha-D-glucose 1-phosphate + UDP-alpha-D-galactose [RHEA:13989]
Member: UDP-glucose 4-epimerase (EC 5.1.3.2). Genes: BS329_00550 (A0A1R0L428)
  UDP-alpha-D-glucose = UDP-alpha-D-galactose [RHEA:22168]

Pathway: galactose metabolism (carbohydrate metabolism) in Amycolatopsis coloradensis.
